MapMan bin: RNA processing > organelle machinery > RNA modification > C-to-U RNA editing > PPR-type RNA editing factor activities > RNA editing factor (AHG11)
Species: Fragaria vesca
Database: MapMan bin assignment (PLAZA 5.0)
Identifier: 16.11.3.3.4.19
Parent bin: RNA processing > organelle machinery > RNA modification > C-to-U RNA editing > PPR-type RNA editing factor activities

Genes assigned to this bin (1):
- FvH4_7g09950
